UDP-alpha-D-glucuronate biosynthesis in Trichoderma reesei QM6a

Class: Nucleotide-sugar biosynthesis. Proteins placed by automatic annotation (unreviewed entries).

Sub-pathway: UDP-alpha-D-glucuronate from UDP-alpha-D-glucose
Step 1 of 1: UDP-glucose 6-dehydrogenase (EC 1.1.1.22). Genes: TRIREDRAFT_123705 (G0RTY0)
  UDP-alpha-D-glucose + 2 NAD(+) + H2O = UDP-alpha-D-glucuronate + 2 NADH + 3 H(+) [RHEA:23596]
